Pathway: Purine metabolism - Shewanella baltica OS195
KEGG pathway sbn00230
Organism: Shewanella baltica OS195 (Prokaryotes > Bacteria > other Gammaproteobacteria > Shewanella)
Derived from the reference map by orthology, which does not show that the pathway is active here.
Class: Metabolism > Nucleotide metabolism

De novo purine biosynthesis, PRPP + glutamine => IMP (module M00048, complete in this genome)
(1) 5-Phospho-alpha-D-ribose 1-diphosphate + L-Glutamine => 5-Phosphoribosylamine. 5-Phosphoribosylamine + Diphosphate + L-Glutamate <=> L-Glutamine + 5-Phospho-alpha-D-ribose 1-diphosphate + H2O (R01072, EC 2.4.2.14). Catalysed by amidophosphoribosyltransferase: Sbal195_2832.
(2) 5-Phosphoribosylamine => 5'-Phosphoribosylglycinamide. ATP + 5-Phosphoribosylamine + Glycine <=> ADP + Orthophosphate + 5'-Phosphoribosylglycinamide (R04144, EC 6.3.4.13). Catalysed by phosphoribosylamine---glycine ligase: Sbal195_4037.
(3) 5'-Phosphoribosylglycinamide => 5'-Phosphoribosyl-N-formylglycinamide. 10-Formyltetrahydrofolate + 5'-Phosphoribosylglycinamide <=> Tetrahydrofolate + 5'-Phosphoribosyl-N-formylglycinamide (R04325, EC 2.1.2.2). Catalysed by phosphoribosylglycinamide formyltransferase 1: Sbal195_1772. Alternatively: Formate + ATP + 5'-Phosphoribosylglycinamide <=> ADP + Orthophosphate + 5'-Phosphoribosyl-N-formylglycinamide (R06974, EC 6.3.1.21). Catalysed by phosphoribosylglycinamide formyltransferase 2: Sbal195_1092.
(4) 5'-Phosphoribosyl-N-formylglycinamide => 2-(Formamido)-N1-(5'-phosphoribosyl)acetamidine. ATP + 5'-Phosphoribosyl-N-formylglycinamide + L-Glutamine + H2O <=> ADP + Orthophosphate + 2-(Formamido)-N1-(5'-phosphoribosyl)acetamidine + L-Glutamate (R04463, EC 6.3.5.3). Catalysed by phosphoribosylformylglycinamidine synthase: Sbal195_3138.
(5) 2-(Formamido)-N1-(5'-phosphoribosyl)acetamidine => Aminoimidazole ribotide. ATP + 2-(Formamido)-N1-(5'-phosphoribosyl)acetamidine <=> ADP + Orthophosphate + Aminoimidazole ribotide (R04208, EC 6.3.3.1). Catalysed by phosphoribosylformylglycinamidine cyclo-ligase: Sbal195_1773.
(6) Aminoimidazole ribotide => 5-Carboxyamino-1-(5-phospho-D-ribosyl)imidazole. ATP + Aminoimidazole ribotide + HCO3- <=> ADP + Orthophosphate + 5-Carboxyamino-1-(5-phospho-D-ribosyl)imidazole (R07404, EC 6.3.4.18). Catalysed by 5-(carboxyamino)imidazole ribonucleotide synthase: Sbal195_1136.
(7) 5-Carboxyamino-1-(5-phospho-D-ribosyl)imidazole <=> 1-(5-Phospho-D-ribosyl)-5-amino-4-imidazolecarboxylate (R07405, EC 5.4.99.18). Catalysed by 5-(carboxyamino)imidazole ribonucleotide mutase: Sbal195_1137.
(8) 1-(5-Phospho-D-ribosyl)-5-amino-4-imidazolecarboxylate <=> 1-(5'-Phosphoribosyl)-5-amino-4-(N-succinocarboxamide)-imidazole. ATP + 1-(5-Phospho-D-ribosyl)-5-amino-4-imidazolecarboxylate + L-Aspartate <=> ADP + Orthophosphate + 1-(5'-Phosphoribosyl)-5-amino-4-(N-succinocarboxamide)-imidazole (R04591, EC 6.3.2.6). Catalysed by phosphoribosylaminoimidazole-succinocarboxamide synthase: Sbal195_0551.
(9) 1-(5'-Phosphoribosyl)-5-amino-4-(N-succinocarboxamide)-imidazole <=> 1-(5'-Phosphoribosyl)-5-amino-4-imidazolecarboxamide. 1-(5'-Phosphoribosyl)-5-amino-4-(N-succinocarboxamide)-imidazole <=> Fumarate + 1-(5'-Phosphoribosyl)-5-amino-4-imidazolecarboxamide (R04559, EC 4.3.2.2). Catalysed by adenylosuccinate lyase: Sbal195_2593.
(10) 1-(5'-Phosphoribosyl)-5-amino-4-imidazolecarboxamide => 1-(5'-Phosphoribosyl)-5-formamido-4-imidazolecarboxamide. 10-Formyltetrahydrofolate + 1-(5'-Phosphoribosyl)-5-amino-4-imidazolecarboxamide <=> Tetrahydrofolate + 1-(5'-Phosphoribosyl)-5-formamido-4-imidazolecarboxamide (R04560, EC 2.1.2.3). Catalysed by phosphoribosylaminoimidazolecarboxamide formyltransferase / IMP cyclohydrolase: Sbal195_4036.
(11) 1-(5'-Phosphoribosyl)-5-formamido-4-imidazolecarboxamide <=> IMP. IMP + H2O <=> 1-(5'-Phosphoribosyl)-5-formamido-4-imidazolecarboxamide (R01127, EC 3.5.4.10). Catalysed by phosphoribosylaminoimidazolecarboxamide formyltransferase / IMP cyclohydrolase: Sbal195_4036.

Guanine ribonucleotide biosynthesis, IMP => GDP,GTP (module M00050, complete in this genome)
(1) IMP => Xanthosine 5'-phosphate. IMP + NAD+ + H2O <=> Xanthosine 5'-phosphate + NADH + H+ (R01130, EC 1.1.1.205). Catalysed by IMP dehydrogenase: Sbal195_3142.
(2) Xanthosine 5'-phosphate => GMP. ATP + Xanthosine 5'-phosphate + Ammonia <=> AMP + Diphosphate + GMP (R01230, EC 6.3.5.2). Catalysed by GMP synthase (glutamine-hydrolysing): Sbal195_3141, Sbal195_3609. Alternatively: ATP + Xanthosine 5'-phosphate + L-Glutamine + H2O <=> AMP + Diphosphate + GMP + L-Glutamate (R01231, EC 6.3.5.2). Catalysed by GMP synthase (glutamine-hydrolysing): Sbal195_3141, Sbal195_3609.
(3) GMP <=> GDP. ATP + GMP <=> ADP + GDP (R00332, EC 2.7.4.8). Catalysed by guanylate kinase: Sbal195_0360.
(4) GDP <=> GTP. ATP + GDP <=> ADP + GTP (R00330, EC 2.7.4.6). Catalysed by nucleoside-diphosphate kinase: Sbal195_2493.

Adenine ribonucleotide biosynthesis, IMP => ADP,ATP (module M00049, complete in this genome)
(1) IMP => N6-(1,2-Dicarboxyethyl)-AMP. GTP + IMP + L-Aspartate <=> GDP + Orthophosphate + N6-(1,2-Dicarboxyethyl)-AMP (R01135, EC 6.3.4.4). Catalysed by adenylosuccinate synthase: Sbal195_0735, Sbal195_3331.
(2) N6-(1,2-Dicarboxyethyl)-AMP => AMP. N6-(1,2-Dicarboxyethyl)-AMP <=> Fumarate + AMP (R01083, EC 4.3.2.2). Catalysed by adenylosuccinate lyase: Sbal195_2593.
(3) AMP <=> ADP. ATP + AMP <=> 2 ADP (R00127, EC 2.7.4.3). Catalysed by adenylate kinase: Sbal195_2661.
(4) ADP <=> ATP. ATP + NDP <=> ADP + Nucleoside triphosphate (R00331, EC 2.7.4.6). Catalysed by nucleoside-diphosphate kinase: Sbal195_2493.

Deoxyribonucleotide biosynthesis, ADP/GDP/CDP/UDP => dATP/dGTP/dCTP/dUTP (module M00053, complete in this genome)
(1) ADP => dADP. dADP + Thioredoxin disulfide + H2O <=> Thioredoxin + ADP (R02017, EC 1.17.4.1). Catalysed by ribonucleoside-diphosphate reductase alpha chain: Sbal195_2407; ribonucleoside-diphosphate reductase beta chain: Sbal195_2408.
(2) dADP <=> dATP. ATP + dADP <=> ADP + dATP (R01137, EC 2.7.4.6). Catalysed by nucleoside-diphosphate kinase: Sbal195_2493.
(3) New starting compound: GDP => dGDP. dGDP + Thioredoxin disulfide + H2O <=> GDP + Thioredoxin (R02019, EC 1.17.4.1). Catalysed by ribonucleoside-diphosphate reductase alpha chain: Sbal195_2407; ribonucleoside-diphosphate reductase beta chain: Sbal195_2408.
(4) dGDP <=> dGTP. ATP + dGDP <=> ADP + dGTP (R01857, EC 2.7.4.6). Catalysed by nucleoside-diphosphate kinase: Sbal195_2493.
(5) New starting compound: CDP => dCDP. dCDP + Thioredoxin disulfide + H2O <=> Thioredoxin + CDP (R02024, EC 1.17.4.1). Catalysed by ribonucleoside-diphosphate reductase alpha chain: Sbal195_2407; ribonucleoside-diphosphate reductase beta chain: Sbal195_2408.
(6) dCDP => dCTP. ATP + dCDP <=> ADP + dCTP (R02326, EC 2.7.4.6). Catalysed by nucleoside-diphosphate kinase: Sbal195_2493.
(7) New starting compound: UDP => dUDP. dUDP + Thioredoxin disulfide + H2O <=> Thioredoxin + UDP (R02018, EC 1.17.4.1). Catalysed by ribonucleoside-diphosphate reductase alpha chain: Sbal195_2407; ribonucleoside-diphosphate reductase beta chain: Sbal195_2408.
(8) dUDP => dUTP. ATP + dUDP <=> ADP + dUTP (R02331, EC 2.7.4.6). Catalysed by nucleoside-diphosphate kinase: Sbal195_2493.

Adenine ribonucleotide degradation, AMP => Urate (module M00958, partly present)
(1) AMP => IMP. Reaction R00181. No gene is listed for this step.
(2) IMP => Inosine. IMP + H2O <=> Inosine + Orthophosphate (R01126, EC 3.1.3.5, 3.1.3.-). Catalysed by 5'-nucleotidase: Sbal195_3153; 5'-nucleotidase: Sbal195_1771; 5'/3'-nucleotidase: Sbal195_3274; 5'-nucleotidase / UDP-sugar diphosphatase: Sbal195_2700; GMP/IMP 5'-nucleotidase: Sbal195_0164.
(3) From the substrate of step 1: AMP => Adenosine. AMP + H2O <=> Adenosine + Orthophosphate (R00183, EC 3.1.3.5). Catalysed by 5'-nucleotidase: Sbal195_3153; 5'-nucleotidase: Sbal195_1771; 5'/3'-nucleotidase: Sbal195_3274; 5'-nucleotidase / UDP-sugar diphosphatase: Sbal195_2700.
(4) Adenosine => Inosine. Adenosine + H2O <=> Inosine + Ammonia (R01560, EC 3.5.4.4). Catalysed by adenosine deaminase: Sbal195_4494; purine-nucleoside/S-methyl-5'-thioadenosine phosphorylase / adenosine deaminase: Sbal195_1120.
(5) Inosine <=> Hypoxanthine. Inosine + Orthophosphate <=> Hypoxanthine + alpha-D-Ribose 1-phosphate (R01863, EC 2.4.2.1). Catalysed by purine-nucleoside phosphorylase: Sbal195_3227; purine-nucleoside phosphorylase: Sbal195_1838, Sbal195_3363; purine-nucleoside/S-methyl-5'-thioadenosine phosphorylase / adenosine deaminase: Sbal195_1120; purine/pyrimidine-nucleoside phosphorylase: Sbal195_0273.
(6) Hypoxanthine => Xanthine. Reaction R01768 or R01769. No gene is listed for this step.
(7) Xanthine => Urate. Reaction R02103 or R02107. No gene is listed for this step.

Guanine ribonucleotide degradation, GMP => Urate (module M00959, partly present)
(1) GMP => Guanosine. GMP + H2O <=> Guanosine + Orthophosphate (R01227, EC 3.1.3.5, 3.1.3.-). Catalysed by 5'-nucleotidase: Sbal195_3153; 5'-nucleotidase: Sbal195_1771; 5'/3'-nucleotidase: Sbal195_3274; 5'-nucleotidase / UDP-sugar diphosphatase: Sbal195_2700; GMP/IMP 5'-nucleotidase: Sbal195_0164.
(2) Guanosine <=> Guanine. Guanosine + Orthophosphate <=> Guanine + alpha-D-Ribose 1-phosphate (R02147, EC 2.4.2.1). Catalysed by purine-nucleoside phosphorylase: Sbal195_3227; purine-nucleoside phosphorylase: Sbal195_1838, Sbal195_3363; purine-nucleoside/S-methyl-5'-thioadenosine phosphorylase / adenosine deaminase: Sbal195_1120; purine/pyrimidine-nucleoside phosphorylase: Sbal195_0273.
(3) Guanine => Xanthine. Reaction R01676. No gene is listed for this step.
(4) Xanthine => Urate. Reaction R02103 or R02107. No gene is listed for this step.

Further reactions
* D-Ribose 5-phosphate => 5-Phospho-alpha-D-ribose 1-diphosphate. ATP + D-Ribose 5-phosphate <=> AMP + 5-Phospho-alpha-D-ribose 1-diphosphate (R01049, EC 2.7.6.1). Catalysed by ribose-phosphate pyrophosphokinase: Sbal195_3741.
* 1-(5'-Phosphoribosyl)-5-amino-4-imidazolecarboxamide <=> 5-Amino-4-imidazolecarboxyamide. 1-(5'-Phosphoribosyl)-5-amino-4-imidazolecarboxamide + Diphosphate <=> 5-Amino-4-imidazolecarboxyamide + 5-Phospho-alpha-D-ribose 1-diphosphate (R04378, EC 2.4.2.7). Catalysed by adenine phosphoribosyltransferase: Sbal195_2691.
* AMP => Adenine. AMP + H2O <=> Adenine + D-Ribose 5-phosphate (R00182, EC 3.2.2.4). Catalysed by pyrimidine/purine-5'-nucleotide nucleosidase: Sbal195_1397.
* Hypoxanthine => IMP. IMP + Diphosphate <=> Hypoxanthine + 5-Phospho-alpha-D-ribose 1-diphosphate (R01132, EC 2.4.2.8). Catalysed by hypoxanthine phosphoribosyltransferase: Sbal195_3713.
* Adenine <=> Deoxyadenosine. Deoxyadenosine + Orthophosphate <=> Adenine + 2-Deoxy-D-ribose 1-phosphate (R02557, EC 2.4.2.1). Catalysed by purine-nucleoside phosphorylase: Sbal195_3227; purine-nucleoside phosphorylase: Sbal195_1838, Sbal195_3363.
* dAMP <=> dADP. ATP + dAMP <=> ADP + dADP (R01547, EC 2.7.4.3). Catalysed by adenylate kinase: Sbal195_2661.
* dAMP <=> Deoxyadenosine. dAMP + H2O <=> Deoxyadenosine + Orthophosphate (R02088, EC 3.1.3.5, 3.1.3.89). Catalysed by 5'-nucleotidase: Sbal195_3153; 5'-nucleotidase: Sbal195_1771; 5'/3'-nucleotidase: Sbal195_3274; 5'-deoxynucleotidase: Sbal195_2185; 5'-nucleotidase / UDP-sugar diphosphatase: Sbal195_2700.
* Deoxyadenosine => Deoxyinosine. Deoxyadenosine + H2O <=> Deoxyinosine + Ammonia (R02556, EC 3.5.4.4). Catalysed by adenosine deaminase: Sbal195_4494.
* Deoxyinosine <=> Hypoxanthine. Deoxyinosine + Orthophosphate <=> Hypoxanthine + 2-Deoxy-D-ribose 1-phosphate (R02748, EC 2.4.2.1). Catalysed by purine-nucleoside phosphorylase: Sbal195_3227; purine-nucleoside phosphorylase: Sbal195_1838, Sbal195_3363.
* AMP <=> Adenine. AMP + Diphosphate <=> Adenine + 5-Phospho-alpha-D-ribose 1-diphosphate (R00190, EC 2.4.2.7). Catalysed by adenine phosphoribosyltransferase: Sbal195_2691.
* Inosine <=> IMP. ATP + Inosine <=> ADP + IMP (R01131, EC 2.7.1.73). Catalysed by inosine kinase: Sbal195_2659.
* Adenosine <=> Adenine. Adenosine + Orthophosphate <=> Adenine + alpha-D-Ribose 1-phosphate (R01561, EC 2.4.2.1). Catalysed by purine-nucleoside phosphorylase: Sbal195_3227; purine-nucleoside phosphorylase: Sbal195_1838, Sbal195_3363; purine-nucleoside/S-methyl-5'-thioadenosine phosphorylase / adenosine deaminase: Sbal195_1120; purine/pyrimidine-nucleoside phosphorylase: Sbal195_0273.
* Xanthine => Xanthosine 5'-phosphate. Xanthosine 5'-phosphate + Diphosphate <=> Xanthine + 5-Phospho-alpha-D-ribose 1-diphosphate (R02142, EC 2.4.2.8). Catalysed by hypoxanthine phosphoribosyltransferase: Sbal195_3713.
* Xanthosine 5'-phosphate => Xanthosine. Xanthosine 5'-phosphate + H2O <=> Xanthosine + Orthophosphate (R02719, EC 3.1.3.5). Catalysed by 5'-nucleotidase: Sbal195_3153; 5'-nucleotidase: Sbal195_1771; 5'/3'-nucleotidase: Sbal195_3274; 5'-nucleotidase / UDP-sugar diphosphatase: Sbal195_2700.
* Xanthosine <=> Xanthine. Xanthosine + Orthophosphate <=> Xanthine + alpha-D-Ribose 1-phosphate (R02297, EC 2.4.2.1). Catalysed by purine-nucleoside phosphorylase: Sbal195_3227; purine-nucleoside phosphorylase: Sbal195_1838, Sbal195_3363; purine/pyrimidine-nucleoside phosphorylase: Sbal195_0273.
* P1,P4-Bis(5'-adenosyl)tetraphosphate => ADP. P1,P4-Bis(5'-adenosyl)tetraphosphate + H2O <=> 2 ADP (R00125, EC 3.6.1.41). Catalysed by bis(5'-nucleosyl)-tetraphosphatase (symmetrical): Sbal195_1077.
* ATP => AMP. ATP + H2O <=> AMP + Diphosphate (R00087, EC 3.6.1.9). Catalysed by nucleoside triphosphate diphosphatase: Sbal195_3281.
* ATP => 3',5'-Cyclic AMP. ATP <=> 3',5'-Cyclic AMP + Diphosphate (R00089, EC 4.6.1.1). Catalysed by adenylate cyclase: Sbal195_1259; adenylate cyclase, class 1: Sbal195_4093; adenylate cyclase, class 2: Sbal195_0910.
* 3',5'-Cyclic AMP => AMP. 3',5'-Cyclic AMP + H2O <=> AMP (R00191, EC 3.1.4.53). Catalysed by 3',5'-cyclic-AMP phosphodiesterase: Sbal195_0816.
* ATP => dATP. ATP + Formate <=> dATP + CO2 + H2O (R11634, EC 1.1.98.6). Catalysed by ribonucleoside-triphosphate reductase (formate): Sbal195_1687.
* GMP <=> Guanosine. ATP + Guanosine <=> ADP + GMP (R01228, EC 2.7.1.73). Catalysed by inosine kinase: Sbal195_2659.
* Guanine => GMP. GMP + Diphosphate <=> Guanine + 5-Phospho-alpha-D-ribose 1-diphosphate (R01229, EC 2.4.2.8). Catalysed by hypoxanthine phosphoribosyltransferase: Sbal195_3713.
* dGTP => dGMP. dGTP + H2O <=> dGMP + Diphosphate (R01855, EC 3.6.1.-). Catalysed by XTP/dITP diphosphohydrolase: Sbal195_3188.
* dGMP <=> Deoxyguanosine. dGMP + H2O <=> Deoxyguanosine + Orthophosphate (R01968, EC 3.1.3.5, 3.1.3.89). Catalysed by 5'-nucleotidase: Sbal195_3153; 5'-nucleotidase: Sbal195_1771; 5'/3'-nucleotidase: Sbal195_3274; 5'-deoxynucleotidase: Sbal195_2185; 5'-nucleotidase / UDP-sugar diphosphatase: Sbal195_2700.
* dGMP <=> dGDP. ATP + dGMP <=> ADP + dGDP (R02090, EC 2.7.4.8). Catalysed by guanylate kinase: Sbal195_0360.
* N6-Succino-2-amino-2'-deoxyadenylate => dZMP. N6-Succino-2-amino-2'-deoxyadenylate <=> dZMP + Fumarate (R12851, EC 4.3.2.2). Catalysed by adenylosuccinate lyase: Sbal195_2593.
* dZMP => dZDP. dZMP + ATP <=> dZDP + ADP (R12852, EC 2.7.4.8). Catalysed by guanylate kinase: Sbal195_0360.
* dZDP => dZTP. dZDP + ATP <=> dZTP + ADP (R12853, EC 2.7.4.6). Catalysed by nucleoside-diphosphate kinase: Sbal195_2493.
* Deoxyguanosine <=> Guanine. Deoxyguanosine + Orthophosphate <=> Guanine + 2-Deoxy-D-ribose 1-phosphate (R01969, EC 2.4.2.1). Catalysed by purine-nucleoside phosphorylase: Sbal195_3227; purine-nucleoside phosphorylase: Sbal195_1838, Sbal195_3363.
* dGTP => Deoxyguanosine. dGTP + H2O <=> Deoxyguanosine + Triphosphate (R01856, EC 3.1.5.1). Catalysed by dGTPase: Sbal195_2184.
* GTP => GMP. GTP + H2O <=> GMP + Diphosphate (R00426, EC 3.6.1.9). Catalysed by nucleoside triphosphate diphosphatase: Sbal195_3281.
* GTP => Guanosine 3'-diphosphate 5'-triphosphate. ATP + GTP <=> AMP + Guanosine 3'-diphosphate 5'-triphosphate (R00429, EC 2.7.6.5). Catalysed by GTP pyrophosphokinase: Sbal195_3289; GTP diphosphokinase / guanosine-3',5'-bis(diphosphate) 3'-diphosphatase: Sbal195_0358.
* Guanosine 3'-diphosphate 5'-triphosphate <=> Guanosine 3',5'-bis(diphosphate). Guanosine 3'-diphosphate 5'-triphosphate + H2O <=> Guanosine 3',5'-bis(diphosphate) + Orthophosphate (R03409, EC 3.6.1.11, 3.6.1.40). Catalysed by exopolyphosphatase / guanosine-5'-triphosphate,3'-diphosphate pyrophosphatase: Sbal195_1869, Sbal195_4068.
* Guanosine 3',5'-bis(diphosphate) <=> GDP. Guanosine 3',5'-bis(diphosphate) + H2O <=> GDP + Diphosphate (R00336, EC 3.1.7.2). Catalysed by GTP diphosphokinase / guanosine-3',5'-bis(diphosphate) 3'-diphosphatase: Sbal195_0358.
* GTP => 3',5'-Cyclic GMP. GTP <=> 3',5'-Cyclic GMP + Diphosphate (R00434, EC 4.6.1.1). Catalysed by adenylate cyclase: Sbal195_1259; adenylate cyclase, class 1: Sbal195_4093; adenylate cyclase, class 2: Sbal195_0910.
* GTP => dGTP. GTP + Formate <=> dGTP + CO2 + H2O (R11633, EC 1.1.98.6). Catalysed by ribonucleoside-triphosphate reductase (formate): Sbal195_1687.
* ITP => IDP. ITP + H2O <=> IDP + Orthophosphate (R00719, EC 3.6.1.73). Catalysed by inosine/xanthosine triphosphatase: Sbal195_3676.
* IDP <=> ITP. ATP + IDP <=> ADP + ITP (R00722, EC 2.7.4.6). Catalysed by nucleoside-diphosphate kinase: Sbal195_2493.
* ITP => IMP. ITP + H2O <=> IMP + Diphosphate (R00720, EC 3.6.1.66). Catalysed by XTP/dITP diphosphohydrolase: Sbal195_3188; nucleoside triphosphate diphosphatase: Sbal195_3281.
* ADP-ribose => D-Ribose 5-phosphate. ADP-ribose + H2O <=> AMP + D-Ribose 5-phosphate (R01054, EC 3.6.1.13, 3.6.1.-). Catalysed by ADP-ribose diphosphatase: Sbal195_0814; ADP compounds hydrolase: Sbal195_0171.
* alpha-D-Ribose 1-phosphate <=> D-Ribose 5-phosphate (R01057, EC 5.4.2.2, 5.4.2.7). Catalysed by phosphoglucomutase: Sbal195_2196; phosphopentomutase: Sbal195_3364.
* XTP => Xanthosine 5'-phosphate. XTP + H2O <=> Xanthosine 5'-phosphate + Diphosphate (R02720, EC 3.6.1.66). Catalysed by XTP/dITP diphosphohydrolase: Sbal195_3188.
* dIDP <=> dITP. ATP + dIDP <=> ADP + dITP (R03530, EC 2.7.4.6). Catalysed by nucleoside-diphosphate kinase: Sbal195_2493.
* dITP => 2'-Deoxyinosine 5'-phosphate. dITP + H2O <=> 2'-Deoxyinosine 5'-phosphate + Diphosphate (R03531, EC 3.6.1.66). Catalysed by XTP/dITP diphosphohydrolase: Sbal195_3188.
* 2',3'-Cyclic AMP => 3'-AMP. 2',3'-Cyclic AMP + H2O <=> 3'-AMP (R03537, EC 3.1.4.16). Catalysed by 2',3'-cyclic-nucleotide 2'-phosphodiesterase / 3'-nucleotidase: Sbal195_2744.
* 3'-AMP => Adenosine. 3'-AMP + H2O <=> Adenosine + Orthophosphate (R01562, EC 3.1.3.6). Catalysed by 2',3'-cyclic-nucleotide 2'-phosphodiesterase / 3'-nucleotidase: Sbal195_2744; 5'/3'-nucleotidase: Sbal195_3274.
* 2',3'-Cyclic GMP => Guanosine 3'-phosphate. 2',3'-Cyclic GMP + H2O <=> Guanosine 3'-phosphate (R05135, EC 3.1.4.16). Catalysed by 2',3'-cyclic-nucleotide 2'-phosphodiesterase / 3'-nucleotidase: Sbal195_2744.
* Guanosine 3'-phosphate => Guanosine. Guanosine 3'-phosphate + H2O <=> Guanosine + Orthophosphate (R02148, EC 3.1.3.6). Catalysed by 2',3'-cyclic-nucleotide 2'-phosphodiesterase / 3'-nucleotidase: Sbal195_2744; 5'/3'-nucleotidase: Sbal195_3274.
* Sulfate => Adenylyl sulfate. ATP + Sulfate <=> Diphosphate + Adenylyl sulfate (R00529, EC 2.7.7.4). Catalysed by sulfate adenylyltransferase subunit 1: Sbal195_0963; sulfate adenylyltransferase subunit 2: Sbal195_0962.
* Adenylyl sulfate => 3'-Phosphoadenylyl sulfate. ATP + Adenylyl sulfate <=> ADP + 3'-Phosphoadenylyl sulfate (R00509, EC 2.7.1.25). Catalysed by adenylylsulfate kinase: Sbal195_0965.

Modules complete in this genome
* De novo purine biosynthesis, PRPP + glutamine => IMP (M00048)
* Adenine ribonucleotide biosynthesis, IMP => ADP,ATP (M00049)
* Guanine ribonucleotide biosynthesis, IMP => GDP,GTP (M00050)
* Deoxyribonucleotide biosynthesis, ADP/GDP/CDP/UDP => dATP/dGTP/dCTP/dUTP (M00053)
* PRPP biosynthesis, ribose-5P => PRPP (M00005)
